Organism: Solanum tuberosum
Source: MapMan bin assignment (Mercator4 v7, UniTato)

Subgroup 1 (1):
Soltu.DM.05G009660

2 (1):
Soltu.DM.12G001000

MapMan bin: 1 > 3 > 3
Identifier: 1.3.3
Parent bin: Photosynthesis > photorespiration
Child terms with annotated genes: 1 > 3 > 3 > 1 (1); 1 > 3 > 3 > 2 (1)
